Glutathione biosynthesis in Pelistega indica

Class: Sulfur metabolism. Proteins placed by automatic annotation (unreviewed entries).

Sub-pathway: glutathione from L-cysteine and L-glutamate
Step 1 of 2: glutamate--cysteine ligase (EC 6.3.2.2). Genes: V757_09970 (V8FXL0)
  L-cysteine + L-glutamate + ATP = gamma-L-glutamyl-L-cysteine + ADP + phosphate + H(+) [RHEA:13285]
Step 2 of 2: glutathione synthase (EC 6.3.2.3). Genes: gshB (V757_09235, V8FYD9)
  gamma-L-glutamyl-L-cysteine + glycine + ATP = glutathione + ADP + phosphate + H(+) [RHEA:13557]
